Carbohydrate-active enzymes of one genome, by CAZy family (locus or protein name [GenBank protein]).
Glycoside Hydrolases (GH) in 52 proteins; GlycosylTransferases (GT) in 40 proteins; Carbohydrate Esterases (CE) in 4 proteins; Carbohydrate-Binding Modules (CBM) in 8 proteins

GH1
  MRL81_04255 (BglA) [XAG55632.1]
  MRL81_07015 [XAG56142.1]
  MRL81_05185 [XAG55808.1]
  MRL81_24605 [XAG54811.1]
GH2
  MRL81_03135 (EbgA) [XAG55424.1]
  MRL81_19785 [XAG53914.1]
GH3
  MRL81_08535 (BglX) [XAG56423.1]
  MRL81_14795 (NagZ) [XAG52998.1]
GH4
  MRL81_02085 (MelA) [XAG55233.1]
  MRL81_14140 [XAG52888.1]
GH13
  MRL81_09625 (AmyA) [XAG56627.1]
  MRL81_23865 (MalS) [XAG54671.1]
  MRL81_21930 (TreC) [XAG54312.1]
  MRL81_13175 [XAG52714.1]
GH18
  MRL81_14345 [XAG52924.1]
GH19
  MRL81_16090 [XAG53235.1]
  MRL81_09870 [XAG56671.1]
GH23
  MRL81_04000 (MltC) [XAG55583.1]
  MRL81_06695 (MltF) [XAG56080.1]
  MRL81_11040 (EmtA) [XAG56892.1]
  MRL81_21240 (SltY) [XAG54186.1]
GH23+CBM50+CBM50
  MRL81_20145 (MltD) [XAG53982.1]
GH24
  MRL81_10605 [XAG57218.1]
  MRL81_18540 [XAG53685.1]
  MRL81_03350 [XAG55464.1]
  MRL81_23625 (fragment) [XAG54625.1]
  MRL81_16350 [XAG53284.1]
  MRL81_05925 [XAG55943.1]
  MRL81_06505 [XAG56046.1]
GH31
  MRL81_00650 [XAG54975.1]
  MRL81_24320 (YicI) [XAG54757.1]
GH32
  MRL81_11170 [XAG56915.1]
  MRL81_13140 [XAG52708.1]
GH37
  MRL81_23610 [XAG54623.1]
  MRL81_11085 [XAG56900.1]
GH43
  MRL81_20645 [XAG54071.1]
GH63
  MRL81_03115 (YgjK) [XAG55420.1]
GH73
  MRL81_15130 (FlgJ) [XAG53059.1]
GH77
  MRL81_23150 (MalQ) [XAG54537.1]
GH102
  MRL81_04600 (MltA) [XAG55694.1]
GH103
  MRL81_05260 (MltB) [XAG55822.1]
GH105
  MRL81_10225 [XAG56739.1]
GH186
  MRL81_12085 [XAG57078.1]
  MRL81_15290 (MdoG) [XAG57279.1]
GHnc
  MRL81_24690 [XAG57342.1]
  MRL81_23860 [XAG54670.1]
  MRL81_25590 [XAG57436.1]
  MRL81_15045 (YceG) [XAG53042.1]
GT2
  MRL81_24055 [XAG54705.1]
  MRL81_08890 (WcaA) [XAG56493.1]
  MRL81_14065 [XAG52874.1]
  MRL81_05570 [XAG55879.1]
  MRL81_07990 (ArnC) [XAG56321.1]
  MRL81_15285 (MdoH) [XAG53087.1]
  MRL81_08910 (WcaE) [XAG56497.1]
  MRL81_23465 [XAG54595.1]
  MRL81_09020 [XAG56516.1]
  MRL81_04350 (PgaC) [XAG55649.1]
GT4
  MRL81_05575 [XAG55880.1]
  MRL81_05580 [XAG55881.1]
  MRL81_08935 (WcaI) [XAG56502.1]
  MRL81_08965 (WcaL) [XAG56507.1]
  MRL81_24110 [XAG54716.1]
GT5
  MRL81_23190 (GlgA) [XAG54545.1]
GT9
  MRL81_24115 (RfaQ) [XAG54717.1]
  MRL81_24085 (RfaC) [XAG54711.1]
  MRL81_24080 (RfaF) [XAG54710.1]
  MRL81_24090 [XAG54712.1]
  MRL81_24095 [XAG54713.1]
GT19
  MRL81_20290 (LpxB) [XAG54004.1]
GT20
  MRL81_10135 (OtsA) [XAG56722.1]
GT26
  MRL81_00250 (RffM) [XAG54914.1]
GT28
  MRL81_20745 (MurG) [XAG54091.1]
GT30
  MRL81_24120 (WaaA) [XAG54718.1]
GT35
  MRL81_16860 (GlgP) [XAG53381.1]
  MRL81_23155 (MalP) [XAG54538.1]
  MRL81_23185 (GlgP) [XAG54544.1]
GT51
  MRL81_06905 (PbpC) [XAG56121.1]
  MRL81_02565 (MtgA) [XAG55317.1]
  MRL81_23050 (MrcA) [XAG54518.1]
  MRL81_20450 (MrcB) [XAG54034.1]
GT56
  MRL81_00240 [XAG54912.1]
GT83
  MRL81_07975 (ArnT) [XAG56318.1]
GT112
  MRL81_14650 [XAG52975.1]
GT119
  MRL81_20750 (FtsW) [XAG54092.1]
  MRL81_17865 (MrdB) [XAG53563.1]
GT120
  MRL81_00245 (WzyE) [XAG54913.1]
GTnc
  MRL81_08900 (WcaC) [XAG56495.1]
CE4+GH153
  MRL81_04345 (PgaB) [XAG55648.1]
CE8
  MRL81_17210 [XAG53451.1]
CE9
  MRL81_17705 (NagA) [XAG53538.1]
CE11
  MRL81_20715 (LpxC) [XAG54085.1]
CBM34+GH13
  MRL81_19495 (MalZ) [XAG53863.1]
CBM48+GH13
  MRL81_23200 (GlgX) [XAG54547.1]
  MRL81_23205 (GlgB) [XAG54548.1]
CBM50
  MRL81_04325 [XAG55645.1]
  MRL81_05450 (LysM) [XAG55855.1]
  MRL81_10320 (MepM) [XAG56758.1]
  MRL81_04875 (NlpD) [XAG55749.1]

This is Citrobacter portucalensis 19MO02SH04.